Organism: Microvirga aerophila. Proteins placed by automatic annotation (unreviewed entries).

Sub-pathway: FAD from FMN
Step 1 of 1: FAD synthase (EC 2.7.7.2); riboflavin kinase (EC 2.7.1.26). Genes: ribF (MAE02_22800, A0A512BRQ7)
  FMN + ATP + H(+) = FAD + diphosphate [RHEA:17237]
  riboflavin + ATP = FMN + ADP + H(+) [RHEA:14357]

Pathway: FAD biosynthesis (cofactor biosynthesis) in Microvirga aerophila.
